Organism: Ceratophyllum demersum
Source: MapMan bin assignment (PLAZA 5.0)

Genes assigned to this bin (1):
- CDE05G2725

MapMan bin: Protein translocation > nucleus > nucleocytoplasmic transport > nuclear pore complex (NPC) > inner ring > scaffold nucleoporin (CPR5)
Identifier: 23.5.1.1.2.4
Parent bin: Protein translocation > nucleus > nucleocytoplasmic transport > nuclear pore complex (NPC) > inner ring
